One subsystem of KBase model GCF_000969905.1, a genome-scale metabolic model of Methanosarcina vacuolata Z-761: 38 reactions and 25 genes.
The model file names no subsystems; reactions are grouped by the subsystem or pathway that their identifiers have in BiGG, VMH, KEGG or MetaCyc, so a group may be only a fragment of its pathway.

reaction | equation | compartment | EC | gene rule | PMID
ATP:AMP phosphotransferase | ATP + AMP + H+ <=> 2 ADP | cytosol | 2.7.4.3 | MSVAZ_RS04620 | -
Adenine aminohydrolase | H2O + H+ + Adenine => NH3 + HYXN | cytosol | 3.5.4.2 | ade [MSVAZ_RS06105] | -
1-(5-Phospho-D-ribosyl)-5-amino-4-imidazolecarboxylate carboxy-lyase | H+ + 5'-Phosphoribosyl-4-carboxy-5-aminoimidazole => CO2 + AIR | cytosol | 4.1.1.21 | MSVAZ_RS09800 or MSVAZ_RS09800 | -
2-(Formamido)-N1-(5-phosphoribosyl)acetamidine cyclo-ligase (ADP-forming) | ATP + 5'-Phosphoribosylformylglycinamidine <=> ADP + Phosphate + H+ + AIR | cytosol | 6.3.3.1 | purM [MSVAZ_RS17900] | -
2'-Deoxyguanosine 5'-monophosphate phosphohydrolase | H2O + dGMP => Phosphate + Deoxyguanosine | cytosol | 3.1.3.5 | MSVAZ_RS11050 | -
2'-Deoxyguanosine 5'-triphosphate:oxydized-thioredoxin 2'-oxidoreductase | GTP + trdrd => H2O + dGTP + trdox | cytosol | 1.17.4.2 | nrdD [MSVAZ_RS18385] | -
ATP:dGDP phosphotransferase | ATP + dGDP <=> ADP + dGTP | cytosol | 2.7.4.6 | ndk [MSVAZ_RS10260] | -
rxn04457 | 5-Hydroxy-2-oxo-4-ureido-2,5-dihydro-1H-imidazole-5-carboxylate => CO2 + (R)-Allantoin | cytosol | - | - | -
AMP:diphosphate phospho-D-ribosyltransferase | PRPP + Adenine => PPi + AMP + H+ | cytosol | 2.4.2.7, 2.4.2.8 | hpt [MSVAZ_RS13590] | -
5-phosphoribosylamine:diphosphate phospho-alpha-D-ribosyltransferase (glutamate-amidating) | H2O + L-Glutamine + PRPP => PPi + L-Glutamate + H+ + 5-Phosphoribosylamine | cytosol | 2.4.2.14 | purF [MSVAZ_RS11480] | -
5-Phospho-D-ribosylamine:glycine ligase (ADP-forming) | ATP + Glycine + 5-Phosphoribosylamine => ADP + Phosphate + H+ + GAR | cytosol | 6.3.4.13 | purD [MSVAZ_RS12085] | -
10-Formyltetrahydrofolate:5'-phosphoribosylglycinamide formyltransferase | 10-Formyltetrahydrofolate + GAR <=> H+ + Tetrahydrofolate + N-Formyl-GAR | cytosol | 2.1.2.2 | purN [MSVAZ_RS17550] and purN [MSVAZ_RS05585] | -
10-Formyltetrahydrofolate:5'-phosphoribosyl-5-amino-4-imidazolecarboxamide formyltransferase | 10-Formyltetrahydrofolate + AICAR <=> Tetrahydrofolate + FAICAR | cytosol | 2.1.2.3 | purH [MSVAZ_RS15315] | -
IMP 1,2-hydrolase (decyclizing) | H2O + IMP <=> FAICAR | cytosol | 2.1.2.3, 3.5.4.10 | purH [MSVAZ_RS15315] or MSVAZ_RS01280 | -
5'-Phosphoribosylformylglycinamide:L-glutamine amido-ligase (ADP-forming) | H2O + ATP + L-Glutamine + N-Formyl-GAR => ADP + Phosphate + L-Glutamate + H+ + 5'-Phosphoribosylformylglycinamidine | cytosol | 6.3.5.3 | purL [MSVAZ_RS15510] and purS [MSVAZ_RS11830] and purQ [MSVAZ_RS11835] | -
ATP:GDP phosphotransferase | ATP + GDP <=> ADP + GTP | cytosol | 2.7.4.6 | ndk [MSVAZ_RS10260] | -
Adenosine 5'-monophosphate phosphohydrolase | H2O + AMP => Phosphate + Adenosine | cytosol | 3.1.3.5 | MSVAZ_RS11050 | -
GMP:diphosphate 5-phospho-alpha-D-ribosyltransferase | PRPP + Guanine => PPi + H+ + GMP | cytosol | 2.4.2.22, 2.4.2.7, 2.4.2.8 | MSVAZ_RS18165 and MSVAZ_RS11080 | -
Guanosine 5'-monophosphate phosphohydrolase | H2O + GMP => Phosphate + Guanosine | cytosol | 3.1.3.5 | MSVAZ_RS11050 | -
ATP:guanosine 5'-phosphotransferase | ATP + Guanosine <=> ADP + H+ + GMP | cytosol | 2.7.1.73 | MSVAZ_RS09420 | -
ATP:GMP phosphotransferase | ATP + H+ + GMP => ADP + GDP | cytosol | 2.7.4.8 | - | -
1-(5-Phosphoribosyl)-5-amino-4-carboxyimidazole:L-aspartate ligase (ADP-forming) | ATP + L-Aspartate + 5'-Phosphoribosyl-4-carboxy-5-aminoimidazole => ADP + Phosphate + H+ + SAICAR | cytosol | 6.3.2.6 | purC [MSVAZ_RS15535] | -
1-(5'-Phosphoribosyl)-5-amino-4-(N-succinocarboxamide)-imidazole AMP-lyase | SAICAR <=> H+ + Fumarate + AICAR | cytosol | 4.3.2.2 | purB [MSVAZ_RS17205] | -
N6-(1,2-dicarboxyethyl)AMP AMP-lyase (fumarate-forming) | Adenylosuccinate <=> AMP + Fumarate | cytosol | 4.3.2.2 | purB [MSVAZ_RS17205] | -
XMP:pyrophosphate phosphoribosyltransferase | PRPP + XAN => PPi + H+ + XMP | cytosol | 2.4.2.22, 2.4.2.8 | MSVAZ_RS18165 and MSVAZ_RS11080 | -
Xanthosine 5'-phosphate phosphohydrolase | H2O + XMP => Phosphate + Xanthosine | cytosol | 3.1.3.5 | MSVAZ_RS11050 | -
IMP:NAD+ oxidoreductase | H2O + NAD + IMP <=> NADH + H+ + XMP | cytosol | 1.1.1.205 | MSVAZ_RS17250 | -
Xanthosine-5'-phosphate:L-glutamine amido-ligase (AMP-forming) | H2O + ATP + L-Glutamine + XMP => PPi + AMP + L-Glutamate + 3 H+ + GMP | cytosol | 6.3.5.2 | - | -
ATP:IDP phosphotransferase | ATP + IDP <=> ADP + ITP | cytosol | 2.7.4.6 | ndk [MSVAZ_RS10260] | -
ADPribose ribophosphohydrolase | H2O + ADPribose => AMP + 2 H+ + ribose-5-phosphate | cytosol | 3.6.1.-, 3.6.1.13, 3.6.1.21 | MSVAZ_RS17975 | -
ATP diphosphate-lyase (cyclizing; 3',5'-cyclic-AMP-forming) | ATP => PPi + H+ + cAMP | cytosol | 4.6.1.1 | cyaB [MSVAZ_RS15440] or cyaB [MSVAZ_RS15440] | -
ATP:dAMP phosphotransferase | ATP + H+ + dAMP <=> ADP + dADP | cytosol | 2.7.4.11, 2.7.4.3 | MSVAZ_RS04620 | -
ATP:dADP phosphotransferase | ATP + dADP <=> ADP + dATP | cytosol | 2.7.4.6 | ndk [MSVAZ_RS10260] | -
2'-Deoxyadenosine 5'-monophosphate phosphohydrolase | H2O + dAMP => Phosphate + Deoxyadenosine | cytosol | 3.1.3.5 | MSVAZ_RS11050 | -
2'-Deoxyadenosine 5'-triphosphate:oxydized-thioredoxin 2'-oxidoreductase | ATP + trdrd => H2O + dATP + trdox | cytosol | 1.17.4.2 | nrdD [MSVAZ_RS18385] | -
IMP:L-aspartate ligase (GDP-forming) | GTP + L-Aspartate + IMP => Phosphate + GDP + 2 H+ + Adenylosuccinate | cytosol | 6.3.4.4 | MSVAZ_RS16665 | -
Inosine 5'-monophosphate phosphohydrolase | H2O + IMP => Phosphate + Inosine | cytosol | 3.1.3.5, 3.1.3.99 | MSVAZ_RS11050 | -
ATP:inosine 5'-phosphotransferase | ATP + Inosine <=> ADP + H+ + IMP | cytosol | 2.7.1.73 | MSVAZ_RS09420 | -

Subsystem: Purine metabolism